RNA polymerase - Photinus pyralis (common eastern firefly)
KEGG pathway ppyr03020
Organism: Photinus pyralis (common eastern firefly) (Eukaryotes > Animals > Insects > Coleoptera)
Genes are placed on KEGG's reference pathway by orthology. The organism may not use every step.
Class: Genetic Information Processing > Transcription

[Genes]
RpI1 (116162459): DNA-directed RNA polymerase I subunit RPA1 [K02999; EC 2.7.7.6]
RpI135 (116178984): DNA-directed RNA polymerase I subunit RPA2 [K03002; EC 2.7.7.6]
116173831: DNA-directed RNA polymerase I subunit RPA43 [K03004]
116181820: DNA-directed RNA polymerase I subunit RPA49 [K03005]
RpII215 (116171312): DNA-directed RNA polymerase II subunit RPB1 [K03006; EC 2.7.7.6]
Rpb11 (116176446): DNA-directed RNA polymerase II subunit RPB11 [K03008]
RpII140 (116175621): DNA-directed RNA polymerase II subunit RPB2 [K03010; EC 2.7.7.6]
116171474: DNA-directed RNA polymerase II subunit RPB3-like [K03011]
116171475: DNA-directed RNA polymerase II subunit RPB3-like [K03011]
Rpb5 (116180392): DNA-directed RNA polymerases I, II, and III subunit RPABC1 [K03013]
RpII18 (116172438): DNA-directed RNA polymerases I, II, and III subunit RPABC2 [K03014]
116170346: DNA-directed RNA polymerase II subunit RPB7-like [K03015]
116172634: DNA-directed RNA polymerase II subunit RPB7-like [K03015]
Rpb8 (116177532): DNA-directed RNA polymerases I, II, and III subunit RPABC3 [K03016]
RpII15 (116162231): DNA-directed RNA polymerase II subunit RPB9 [K03017]
Polr3A (116173335): DNA-directed RNA polymerase III subunit RPC1 [K03018; EC 2.7.7.6]
l(2)37Cg (116168329): DNA-directed RNA polymerases I and III subunit RPAC2 [K03020]
RpIII128 (116181333): DNA-directed RNA polymerase III subunit RPC2 [K03021; EC 2.7.7.6]
Polr3H (116181002): DNA-directed RNA polymerase III subunit RPC8 [K03022]
Polr3C (116168938): DNA-directed RNA polymerase III subunit RPC3 [K03023]
Dph3 (116159710): DNA-directed RNA polymerase III subunit RPC7 [K03024]
Polr3F (116172624): DNA-directed RNA polymerase III subunit RPC6 [K03025]
116176072: DNA-directed RNA polymerase III subunit RPC4 [K03026]
Polr1C (116176740): DNA-directed RNA polymerases I and III subunit RPAC1 [K03027]
Polr3E (116179120): DNA-directed RNA polymerase III subunit RPC5 [K14721]
116176843: DNA-directed RNA polymerase II subunit GRINL1A [K21987]
